Organism: Oceanibaculum pacificum. Proteins placed by automatic annotation (unreviewed entries).

Sub-pathway: AMP from ADP
Step 1 of 1: adenylate kinase (EC 2.7.4.3). Genes: adk (AUP43_14090, A0A154VIJ6)
  AMP + ATP = 2 ADP [RHEA:12973]

Sub-pathway: AMP from adenine
Step 1 of 1: adenine phosphoribosyltransferase (EC 2.4.2.7). Genes: apt (AUP43_06395, A0A154W900)
  AMP + diphosphate = 5-phospho-alpha-D-ribose 1-diphosphate + adenine [RHEA:16609]

Pathway: AMP biosynthesis via salvage pathway (purine metabolism) in Oceanibaculum pacificum.
